L-lysine degradation via saccharopine pathway in Ketogulonicigenium vulgare WSH-001

Class: Amino-acid degradation. Proteins placed by automatic annotation (unreviewed entries).

Sub-pathway: glutaryl-CoA from L-lysine
Step 6 of 6: dihydrolipoyllysine-residue succinyltransferase (EC 2.3.1.61). Genes: sucB (KVU_2454, F9Y7J7)
  N(6)-[(R)-dihydrolipoyl]-L-lysyl-[protein] + succinyl-CoA = N(6)-[(R)-S(8)-succinyldihydrolipoyl]-L-lysyl-[protein] + CoA [RHEA:15213]
